AALP_AA3G089900 targets
Arabis alpina, PlantRegMap

Method: promoter scan with the factor's binding motif, no further support

Genes with the motif in their promoter (925):
AALP_AA1G001300, AALP_AA1G001800, AALP_AA1G008500, AALP_AA1G009300, AALP_AA1G009800, AALP_AA1G014300, AALP_AA1G021700, AALP_AA1G026200, AALP_AA1G031700, AALP_AA1G032500, AALP_AA1G032900, AALP_AA1G033800, AALP_AA1G046000, AALP_AA1G046500, AALP_AA1G047600, AALP_AA1G057300, AALP_AA1G067800, AALP_AA1G068200, AALP_AA1G071400, AALP_AA1G071600, AALP_AA1G073200, AALP_AA1G073300, AALP_AA1G076100, AALP_AA1G087000, AALP_AA1G092500,
AALP_AA1G095600, AALP_AA1G096900, AALP_AA1G107100, AALP_AA1G109600, AALP_AA1G115500, AALP_AA1G118100, AALP_AA1G119900, AALP_AA1G120700, AALP_AA1G120800, AALP_AA1G121200, AALP_AA1G123200, AALP_AA1G124000, AALP_AA1G125900, AALP_AA1G137600, AALP_AA1G138500, AALP_AA1G138600, AALP_AA1G143200, AALP_AA1G147800, AALP_AA1G152600, AALP_AA1G164400, AALP_AA1G169900, AALP_AA1G177900, AALP_AA1G179000, AALP_AA1G184900, AALP_AA1G188400,
AALP_AA1G192500, AALP_AA1G194700, AALP_AA1G194800, AALP_AA1G211600, AALP_AA1G213500, AALP_AA1G225400, AALP_AA1G227800, AALP_AA1G234300, AALP_AA1G240700, AALP_AA1G243400, AALP_AA1G250900, AALP_AA1G251500, AALP_AA1G252100, AALP_AA1G253800, AALP_AA1G257700, AALP_AA1G260000, AALP_AA1G260400, AALP_AA1G264200, AALP_AA1G268900, AALP_AA1G279100, AALP_AA1G279600, AALP_AA1G282800, AALP_AA1G293700, AALP_AA1G299300, AALP_AA1G300600,
AALP_AA1G302900, AALP_AA1G304000, AALP_AA1G306900, AALP_AA1G313600, AALP_AA1G315100, AALP_AA1G315300, AALP_AA1G318500, AALP_AA1G319000, AALP_AA1G320400, AALP_AA1G322000, AALP_AA1G324000, AALP_AA1G329000, AALP_AA1G331200, AALP_AA1G336100, AALP_AA1G336400, AALP_AA1G343200, AALP_AA1G343900, AALP_AA1G344500, AALP_AA1G348700, AALP_AA2G000100, AALP_AA2G003700, AALP_AA2G004000, AALP_AA2G011000, AALP_AA2G012000, AALP_AA2G017800,
AALP_AA2G017900, AALP_AA2G025400, AALP_AA2G030400, AALP_AA2G032600, AALP_AA2G041500, AALP_AA2G041800, AALP_AA2G042000, AALP_AA2G042200, AALP_AA2G045800, AALP_AA2G046800, AALP_AA2G049000, AALP_AA2G049700, AALP_AA2G051500, AALP_AA2G061400, AALP_AA2G061800, AALP_AA2G067100, AALP_AA2G067800, AALP_AA2G068000, AALP_AA2G075700, AALP_AA2G077500, AALP_AA2G078000, AALP_AA2G078600, AALP_AA2G079800, AALP_AA2G080000, AALP_AA2G080700,
AALP_AA2G088300, AALP_AA2G092000, AALP_AA2G093400, AALP_AA2G094100, AALP_AA2G094500, AALP_AA2G101900, AALP_AA2G102800, AALP_AA2G103800, AALP_AA2G107700, AALP_AA2G108200, AALP_AA2G109900, AALP_AA2G114000, AALP_AA2G116000, AALP_AA2G122800, AALP_AA2G133100, AALP_AA2G140200, AALP_AA2G143100, AALP_AA2G144800, AALP_AA2G150000, AALP_AA2G150100, AALP_AA2G151300, AALP_AA2G156900, AALP_AA2G163300, AALP_AA2G164100, AALP_AA2G169600,
AALP_AA2G169800, AALP_AA2G176300, AALP_AA2G181700, AALP_AA2G182400, AALP_AA2G185800, AALP_AA2G186000, AALP_AA2G192100, AALP_AA2G193700, AALP_AA2G203300, AALP_AA2G207200, AALP_AA2G212800, AALP_AA2G221300, AALP_AA2G227100, AALP_AA2G227500, AALP_AA2G228500, AALP_AA2G237100, AALP_AA2G240900, AALP_AA2G244700, AALP_AA2G244900, AALP_AA2G247900, AALP_AA2G249400, AALP_AA2G254500, AALP_AA2G255500, AALP_AA2G261500, AALP_AA3G002100,
AALP_AA3G007700, AALP_AA3G020800, AALP_AA3G022000, AALP_AA3G023400, AALP_AA3G024400, AALP_AA3G026400, AALP_AA3G030500, AALP_AA3G042800, AALP_AA3G045500, AALP_AA3G045800, AALP_AA3G049300, AALP_AA3G052600, AALP_AA3G059100, AALP_AA3G066800, AALP_AA3G072700, AALP_AA3G079600, AALP_AA3G080300, AALP_AA3G085800, AALP_AA3G091000, AALP_AA3G092600, AALP_AA3G098000, AALP_AA3G106900, AALP_AA3G112100, AALP_AA3G115800, AALP_AA3G119600,
AALP_AA3G121600, AALP_AA3G121700, AALP_AA3G123400, AALP_AA3G127100, AALP_AA3G128400, AALP_AA3G132400, AALP_AA3G133500, AALP_AA3G136600, AALP_AA3G141100, AALP_AA3G156300, AALP_AA3G157400, AALP_AA3G160500, AALP_AA3G162700, AALP_AA3G163500, AALP_AA3G165700, AALP_AA3G172700, AALP_AA3G173300, AALP_AA3G173900, AALP_AA3G180700, AALP_AA3G183800, AALP_AA3G183900, AALP_AA3G184100, AALP_AA3G186200, AALP_AA3G193500, AALP_AA3G194800,
AALP_AA3G195600, AALP_AA3G200600, AALP_AA3G205500, AALP_AA3G216400, AALP_AA3G216500, AALP_AA3G222100, AALP_AA3G222500, AALP_AA3G223600, AALP_AA3G225500, AALP_AA3G227100, AALP_AA3G228800, AALP_AA3G230700, AALP_AA3G233200, AALP_AA3G237100, AALP_AA3G237700, AALP_AA3G239100, AALP_AA3G239200, AALP_AA3G241800, AALP_AA3G242700, AALP_AA3G243900, AALP_AA3G248000, AALP_AA3G248700, AALP_AA3G249100, AALP_AA3G249400, AALP_AA3G249500,
AALP_AA3G250300, AALP_AA3G250500, AALP_AA3G252800, AALP_AA3G264200, AALP_AA3G265500, AALP_AA3G266800, AALP_AA3G273800, AALP_AA3G275300, AALP_AA3G276600, AALP_AA3G279900, AALP_AA3G283500, AALP_AA3G286600, AALP_AA3G289500, AALP_AA3G290700, AALP_AA3G291600, AALP_AA3G292600, AALP_AA3G293300, AALP_AA3G296400, AALP_AA3G300100, AALP_AA3G301500, AALP_AA3G302000, AALP_AA3G302100, AALP_AA3G307100, AALP_AA3G313800, AALP_AA3G315600,
AALP_AA3G318500, AALP_AA3G319600, AALP_AA3G320900, AALP_AA3G321000, AALP_AA3G327900, AALP_AA3G330600, AALP_AA3G335100, AALP_AA3G344400, AALP_AA3G348100, AALP_AA3G348800, AALP_AA3G350200, AALP_AA3G350500, AALP_AA3G350600, AALP_AA3G352100, AALP_AA3G355300, AALP_AA3G358500, AALP_AA3G359700, AALP_AA3G363200, AALP_AA3G366900, AALP_AA3G370000, AALP_AA3G373100, AALP_AA3G374600, AALP_AA4G003500, AALP_AA4G012400, AALP_AA4G015000,
AALP_AA4G015100, AALP_AA4G015700, AALP_AA4G016900, AALP_AA4G023700, AALP_AA4G024800, AALP_AA4G027000, AALP_AA4G027400, AALP_AA4G033400, AALP_AA4G034000, AALP_AA4G046000, AALP_AA4G049200, AALP_AA4G056100, AALP_AA4G058400, AALP_AA4G059100, AALP_AA4G060600, AALP_AA4G063700, AALP_AA4G064000, AALP_AA4G073200, AALP_AA4G073400, AALP_AA4G076400, AALP_AA4G080700, AALP_AA4G085400, AALP_AA4G091800, AALP_AA4G097100, AALP_AA4G098500,
AALP_AA4G101400, AALP_AA4G102900, AALP_AA4G104000, AALP_AA4G104800, AALP_AA4G112300, AALP_AA4G114500, AALP_AA4G116900, AALP_AA4G117400, AALP_AA4G119800, AALP_AA4G121000, AALP_AA4G121600, AALP_AA4G127000, AALP_AA4G128300, AALP_AA4G135600, AALP_AA4G138800, AALP_AA4G139600, AALP_AA4G140000, AALP_AA4G142800, AALP_AA4G143100, AALP_AA4G143200, AALP_AA4G150300, AALP_AA4G154300, AALP_AA4G159800, AALP_AA4G160000, AALP_AA4G161300,
AALP_AA4G161600, AALP_AA4G169200, AALP_AA4G170300, AALP_AA4G170400, AALP_AA4G174900, AALP_AA4G177900, AALP_AA4G179500, AALP_AA4G188800, AALP_AA4G201400, AALP_AA4G201500, AALP_AA4G201600, AALP_AA4G205600, AALP_AA4G213000, AALP_AA4G214400, AALP_AA4G218300, AALP_AA4G218900, AALP_AA4G220100, AALP_AA4G239100, AALP_AA4G241900, AALP_AA4G249300, AALP_AA4G252100, AALP_AA4G253100, AALP_AA4G253200, AALP_AA4G254800, AALP_AA4G254900,
AALP_AA4G256600, AALP_AA4G260000, AALP_AA4G264900, AALP_AA4G268800, AALP_AA4G272000, AALP_AA4G272800, AALP_AA5G001100, AALP_AA5G014400, AALP_AA5G014900, AALP_AA5G018100, AALP_AA5G023200, AALP_AA5G026500, AALP_AA5G027400, AALP_AA5G038800, AALP_AA5G042900, AALP_AA5G046700, AALP_AA5G046900, AALP_AA5G058700, AALP_AA5G061700, AALP_AA5G062000, AALP_AA5G062200, AALP_AA5G066100, AALP_AA5G074000, AALP_AA5G077300, AALP_AA5G081700,
AALP_AA5G082900, AALP_AA5G085100, AALP_AA5G092400, AALP_AA5G094400, AALP_AA5G096000, AALP_AA5G096100, AALP_AA5G096400, AALP_AA5G097200, AALP_AA5G098000, AALP_AA5G099300, AALP_AA5G107600, AALP_AA5G107800, AALP_AA5G118100, AALP_AA5G124000, AALP_AA5G124200, AALP_AA5G125400, AALP_AA5G129300, AALP_AA5G129800, AALP_AA5G134100, AALP_AA5G134400, AALP_AA5G139000, AALP_AA5G153400, AALP_AA5G156700, AALP_AA5G162900, AALP_AA5G163800,
AALP_AA5G167400, AALP_AA5G168200, AALP_AA5G170600, AALP_AA5G175000, AALP_AA5G178000, AALP_AA5G180200, AALP_AA5G182000, AALP_AA5G183200, AALP_AA5G185100, AALP_AA5G188300, AALP_AA5G197000, AALP_AA5G208300, AALP_AA5G209800, AALP_AA5G212400, AALP_AA5G212700, AALP_AA5G214700, AALP_AA5G215600, AALP_AA5G217300, AALP_AA5G221200, AALP_AA5G225700, AALP_AA5G231200, AALP_AA5G233300, AALP_AA5G233400, AALP_AA5G234300, AALP_AA5G237500,
AALP_AA5G238100, AALP_AA5G247100, AALP_AA5G248100, AALP_AA5G258400, AALP_AA5G260200, AALP_AA5G262000, AALP_AA5G262800, AALP_AA5G263600, AALP_AA5G272300, AALP_AA5G273600, AALP_AA5G274200, AALP_AA5G275100, AALP_AA5G283200, AALP_AA5G293700, AALP_AA6G000200, AALP_AA6G002900, AALP_AA6G004700, AALP_AA6G007100, AALP_AA6G009400, AALP_AA6G010000, AALP_AA6G012600, AALP_AA6G016200, AALP_AA6G018800, AALP_AA6G029800, AALP_AA6G030200,
AALP_AA6G035100, AALP_AA6G035800, AALP_AA6G038700, AALP_AA6G038800, AALP_AA6G055100, AALP_AA6G055400, AALP_AA6G056500, AALP_AA6G063800, AALP_AA6G068400, AALP_AA6G076800, AALP_AA6G078100, AALP_AA6G078700, AALP_AA6G083600, AALP_AA6G084700, AALP_AA6G093000, AALP_AA6G095600, AALP_AA6G097000, AALP_AA6G098100, AALP_AA6G101100, AALP_AA6G102800, AALP_AA6G106900, AALP_AA6G107000, AALP_AA6G110000, AALP_AA6G114800, AALP_AA6G116300,
AALP_AA6G117400, AALP_AA6G117800, AALP_AA6G117900, AALP_AA6G125000, AALP_AA6G128000, AALP_AA6G131200, AALP_AA6G150500, AALP_AA6G150600, AALP_AA6G157400, AALP_AA6G159600, AALP_AA6G160500, AALP_AA6G167400, AALP_AA6G175100, AALP_AA6G175600, AALP_AA6G177700, AALP_AA6G180200, AALP_AA6G181200, AALP_AA6G182900, AALP_AA6G185400, AALP_AA6G190600, AALP_AA6G193300, AALP_AA6G198000, AALP_AA6G202000, AALP_AA6G202300, AALP_AA6G203100,
AALP_AA6G206600, AALP_AA6G208900, AALP_AA6G214300, AALP_AA6G217200, AALP_AA6G217500, AALP_AA6G218400, AALP_AA6G218800, AALP_AA6G224400, AALP_AA6G227100, AALP_AA6G232400, AALP_AA6G232700, AALP_AA6G243600, AALP_AA6G246800, AALP_AA6G247800, AALP_AA6G248800, AALP_AA6G251500, AALP_AA6G255400, AALP_AA6G257600, AALP_AA6G259700, AALP_AA6G260700, AALP_AA6G260800, AALP_AA6G263900, AALP_AA6G272000, AALP_AA6G273100, AALP_AA6G273600,
AALP_AA6G283400, AALP_AA6G284400, AALP_AA6G288400, AALP_AA6G292800, AALP_AA6G296300, AALP_AA6G298100, AALP_AA6G298800, AALP_AA6G301400, AALP_AA6G304700, AALP_AA6G305000, AALP_AA6G306800, AALP_AA6G311900, AALP_AA6G324600, AALP_AA6G330200, AALP_AA6G336200, AALP_AA6G338000, AALP_AA6G340700, AALP_AA6G342200, AALP_AA6G345300, AALP_AA6G346300, AALP_AA6G353000, AALP_AA6G354700, AALP_AA6G360600, AALP_AA7G000600, AALP_AA7G001600,
AALP_AA7G004500, AALP_AA7G005200, AALP_AA7G006400, AALP_AA7G011400, AALP_AA7G012500, AALP_AA7G014200, AALP_AA7G020500, AALP_AA7G022800, AALP_AA7G024800, AALP_AA7G025100, AALP_AA7G026700, AALP_AA7G026800, AALP_AA7G038100, AALP_AA7G041000, AALP_AA7G049200, AALP_AA7G049800, AALP_AA7G054100, AALP_AA7G059700, AALP_AA7G063400, AALP_AA7G065000, AALP_AA7G068100, AALP_AA7G079900, AALP_AA7G086200, AALP_AA7G086300, AALP_AA7G090300,
AALP_AA7G092800, AALP_AA7G097500, AALP_AA7G100100, AALP_AA7G100200, AALP_AA7G102900, AALP_AA7G105100, AALP_AA7G108000, AALP_AA7G109500, AALP_AA7G111900, AALP_AA7G114600, AALP_AA7G115000, AALP_AA7G123300, AALP_AA7G125900, AALP_AA7G136800, AALP_AA7G137900, AALP_AA7G141300, AALP_AA7G141400, AALP_AA7G141700, AALP_AA7G144300, AALP_AA7G145200, AALP_AA7G145700, AALP_AA7G150400, AALP_AA7G153200, AALP_AA7G156400, AALP_AA7G160500,
AALP_AA7G161900, AALP_AA7G164700, AALP_AA7G165000, AALP_AA7G166400, AALP_AA7G167100, AALP_AA7G168400, AALP_AA7G172400, AALP_AA7G173800, AALP_AA7G174400, AALP_AA7G185400, AALP_AA7G189200, AALP_AA7G189600, AALP_AA7G191600, AALP_AA7G192200, AALP_AA7G193500, AALP_AA7G195100, AALP_AA7G196200, AALP_AA7G199800, AALP_AA7G200500, AALP_AA7G202900, AALP_AA7G204400, AALP_AA7G215200, AALP_AA7G215300, AALP_AA7G216300, AALP_AA7G219800,
AALP_AA7G220500, AALP_AA7G235100, AALP_AA7G250800, AALP_AA7G259200, AALP_AA7G260600, AALP_AA7G260700, AALP_AA7G262100, AALP_AA7G266800, AALP_AA7G268600, AALP_AA7G271700, AALP_AA7G273800, AALP_AA7G279700, AALP_AA8G003100, AALP_AA8G004100, AALP_AA8G004200, AALP_AA8G004400, AALP_AA8G006300, AALP_AA8G008400, AALP_AA8G009000, AALP_AA8G019900, AALP_AA8G020200, AALP_AA8G020700, AALP_AA8G022200, AALP_AA8G024900, AALP_AA8G027400,
AALP_AA8G027600, AALP_AA8G039600, AALP_AA8G041100, AALP_AA8G042100, AALP_AA8G043700, AALP_AA8G047600, AALP_AA8G051700, AALP_AA8G056700, AALP_AA8G058100, AALP_AA8G058200, AALP_AA8G063000, AALP_AA8G069300, AALP_AA8G071100, AALP_AA8G076000, AALP_AA8G084000, AALP_AA8G089500, AALP_AA8G091700, AALP_AA8G092100, AALP_AA8G093100, AALP_AA8G096300, AALP_AA8G101700, AALP_AA8G106800, AALP_AA8G109700, AALP_AA8G117300, AALP_AA8G121100,
AALP_AA8G121300, AALP_AA8G122700, AALP_AA8G122800, AALP_AA8G123400, AALP_AA8G135100, AALP_AA8G137800, AALP_AA8G139200, AALP_AA8G150000, AALP_AA8G181700, AALP_AA8G182000, AALP_AA8G190800, AALP_AA8G191200, AALP_AA8G191300, AALP_AA8G192300, AALP_AA8G193100, AALP_AA8G193200, AALP_AA8G193900, AALP_AA8G196100, AALP_AA8G197500, AALP_AA8G218500, AALP_AA8G225000, AALP_AA8G226700, AALP_AA8G229400, AALP_AA8G234700, AALP_AA8G244600,
AALP_AA8G254100, AALP_AA8G254200, AALP_AA8G254900, AALP_AA8G263700, AALP_AA8G272800, AALP_AA8G277500, AALP_AA8G279100, AALP_AA8G283600, AALP_AA8G284500, AALP_AA8G287700, AALP_AA8G295700, AALP_AA8G298200, AALP_AA8G301000, AALP_AA8G302300, AALP_AA8G310700, AALP_AA8G311800, AALP_AA8G318400, AALP_AA8G326600, AALP_AA8G328800, AALP_AA8G329300, AALP_AA8G330800, AALP_AA8G333300, AALP_AA8G335900, AALP_AA8G337700, AALP_AA8G341600,
AALP_AA8G352100, AALP_AA8G379300, AALP_AA8G382300, AALP_AA8G382800, AALP_AA8G392900, AALP_AA8G394000, AALP_AA8G398300, AALP_AA8G398400, AALP_AA8G399600, AALP_AA8G399900, AALP_AA8G403500, AALP_AA8G406200, AALP_AA8G406700, AALP_AA8G411400, AALP_AA8G411500, AALP_AA8G412500, AALP_AA8G412800, AALP_AA8G414400, AALP_AA8G416900, AALP_AA8G417300, AALP_AA8G418100, AALP_AA8G426200, AALP_AA8G426900, AALP_AA8G428400, AALP_AA8G440500,
AALP_AA8G446400, AALP_AA8G448000, AALP_AA8G450400, AALP_AA8G465100, AALP_AA8G466900, AALP_AA8G469500, AALP_AA8G469600, AALP_AA8G473200, AALP_AA8G477100, AALP_AA8G480500, AALP_AA8G480600, AALP_AA8G485200, AALP_AA8G496600, AALP_AA8G496700, AALP_AA8G499700, AALP_AA8G499800, AALP_AA8G507700, AALP_AA8G508800, AALP_AA8G509300, AALP_AAs39044U000100, AALP_AAs39445U000100, AALP_AAs39757U000300, AALP_AAs39759U000100, AALP_AAs40315U000100, AALP_AAs40498U001000,
AALP_AAs40503U000200, AALP_AAs41246U000600, AALP_AAs41333U000100, AALP_AAs41929U000100, AALP_AAs41929U000300, AALP_AAs42083U000200, AALP_AAs42697U000100, AALP_AAs42893U000200, AALP_AAs43006U000100, AALP_AAs43190U000100, AALP_AAs43319U000100, AALP_AAs43420U000100, AALP_AAs43812U000100, AALP_AAs44436U000100, AALP_AAs44563U000100, AALP_AAs44589U000300, AALP_AAs44593U000200, AALP_AAs44897U000100, AALP_AAs44920U000400, AALP_AAs45473U000100, AALP_AAs46448U000200, AALP_AAs46545U000100, AALP_AAs46597U000100, AALP_AAs47067U000200, AALP_AAs47928U000100,
AALP_AAs47984U000100, AALP_AAs48002U000300, AALP_AAs48387U000100, AALP_AAs48427U000100, AALP_AAs48506U000100, AALP_AAs48952U000100, AALP_AAs49046U000100, AALP_AAs49137U000100, AALP_AAs49362U000400, AALP_AAs49566U000100, AALP_AAs49566U000200, AALP_AAs49647U000100, AALP_AAs49824U000100, AALP_AAs50197U000100, AALP_AAs50253U000900, AALP_AAs50494U000100, AALP_AAs50606U000200, AALP_AAs50696U000100, AALP_AAs51045U000100, AALP_AAs51526U000200, AALP_AAs51720U000200, AALP_AAs52045U000200, AALP_AAs52433U000100, AALP_AAs52663U000100, AALP_AAs52786U000100,
AALP_AAs53541U000100, AALP_AAs53681U000100, AALP_AAs53760U000100, AALP_AAs54367U000100, AALP_AAs54367U000400, AALP_AAs54367U000600, AALP_AAs55320U000100, AALP_AAs55428U000100, AALP_AAs55588U000600, AALP_AAs55710U000100, AALP_AAs56467U000100, AALP_AAs57325U000100, AALP_AAs57344U000100, AALP_AAs58584U000100, AALP_AAs58598U000100, AALP_AAs58904U000500, AALP_AAs58998U000100, AALP_AAs59053U000100, AALP_AAs59358U000100, AALP_AAs59562U000100, AALP_AAs59809U000100, AALP_AAs59863U000100, AALP_AAs60063U000100, AALP_AAs60866U000100, AALP_AAs60946U000300,
AALP_AAs61216U000100, AALP_AAs61463U000100, AALP_AAs61551U000500, AALP_AAs61615U000100, AALP_AAs61749U000100, AALP_AAs62908U000100, AALP_AAs62920U000600, AALP_AAs62920U001100, AALP_AAs63497U000100, AALP_AAs63782U000100, AALP_AAs64068U000100, AALP_AAs64068U000200, AALP_AAs65400U000500, AALP_AAs65730U000100, AALP_AAs65934U000200, AALP_AAs66509U000200, AALP_AAs66747U002000, AALP_AAs67006U000100, AALP_AAs67164U000100, AALP_AAs67435U000100, AALP_AAs67532U000200, AALP_AAs67825U000100, AALP_AAs67875U000400, AALP_AAs67976U000100, AALP_AAs68101U000100,
AALP_AAs68702U000100, AALP_AAs68711U000100, AALP_AAs69197U000100, AALP_AAs69829U000200, AALP_AAs70172U000100, AALP_AAs70404U000100, AALP_AAs70578U000100, AALP_AAs70636U000500, AALP_AAs70666U000100, AALP_AAs71504U000100, AALP_AAs72781U000100, AALP_AAs72829U000100, AALP_AAs73268U000300, AALP_AAs73343U000100, AALP_AAs73553U000100, AALP_AAs73797U000100, AALP_AAs73797U000400, AALP_AAs73869U000100, AALP_AAs74005U000100, AALP_AAs74186U000100, AALP_AAs74380U000100, AALP_AAs74689U000100, AALP_AAs75063U000200, MENG, PFP-ALPHA
